chlorophyll a degradation I

Organism: Camptotheca acuminata
Source: CacuminataCyc enzyme list, placed on PMN pathways by enzyme name (computationally predicted pathway/genome database)

Identifier: PWY-5098
Pathway class: Chlorophyll a Degradation
Evidence in the reference record: computational

Summary (from the reference record of this pathway):
General Information: Chlorophyll degradation, corresponding to the loss of green color, is an integral part of leaf senescence and fruit ripening [PMID 16113212, 15012204, 10767575, 12675736]. Chlorophyll degradation occurs in plastids and is divided into early steps which are common to all plants and lead to the production of a colourless, blue-fluorescing intermediate (primary fluorescent chlorophyll catabolite or pFCC) via the formation of a red chlorophyll catabolite (RCC). The final steps of chlorophyll catabolism are species-specific and involve a diversity of modifications of pFCC before the catabolites are finally stored in the vacuole in the form of NCCs [PMID 15012204, 16448336]. NCCs share a common tetrapyrrolic skeleton with an oxygenolytically opened porphyrin macrocycle, with peripheral, species-specific modification at several side chains within different NCCs. The final conversion of modified FCCs to NCCs is a non-enzymatic reaction catalyzed by the acidic vacuolar pH. Enzymatic steps: One of the first step of chlorophyll degradation is dephytylation, or removal of the phytol moiety of the compound. A substantial portion of this phytol remains esterified with fatty acids and with acetic acid, whilst the rest is photooxidatively converted into various isoprenoid compounds. This step is catalyzed by chlorophyllases which have been described in several plants species (for review see [PMID 16448336]) and acts primarily on chlorophyll a. The second enzyme of the pathway, Mg dechelatase, remains elusive. This enzyme catalyzes the release of Mg2+ from chlorophyllide a in exchange from two protons to form pheophorbide a. Since the purification of the protein has been unsuccessful and has led to the detection of a low-molecular-weight compound rather than a protein, the removal of Mg2+ from chlorophyllide a has been postulated to be performed by a 'Mg-dechelating substance', or MCS. It is uncertain whether MCS represents an active cofactor of Mg-dechelatase. The structure of either Mg-dechelatase or MCS remains to be determined [PMID 16448336]. The next two steps are decisive in the loss of green colour. The ring-opening of, and production of the first identifiable colourless product pFCC from pheophorbide a requires two proteins from gerontoplasts membranes and stroma. Opening of the ring through oxygenolysis of pheophorbide a is catalyzed by the membrane-localized, nonheme iron-containing monooxygenase, pheophorbide a oxygenase (PaO) which yields red bilin RCC. This compound is channeled to RCCR which further reduces it to form pFCC. Both enzymes use reduced ferredoxin as immediate electron donor[PMID 15012204].

Reactions in order:
1. chlorophyll a + H2O => H+ + chlorophyllide a + phytol (EC 3.1.1.14; RXN-7738)
   enzyme: Chlorophyllase, encoded by CACGENE02913, CACGENE03270, CACGENE24047
2. chlorophyllide a + 2 H+ => pheophorbide a + Mg2+ (EC 4.99.1.10; RXN-7739)
   enzyme: magnesium dechelatase, encoded by CACGENE15780
3. pheophorbide a + dioxygen + 2 reduced ferredoxin [iron-sulfur] cluster + 2 H+ => epoxypheophorbide a + H2O + 2 oxidized ferredoxin [iron-sulfur] cluster (RXN-17252)
   enzyme: Pheophorbide a oxygenase, encoded by CACGENE09161, CACGENE10555, CACGENE23974, CACGENE25049, CACGENE25050
4. epoxypheophorbide a + H2O => red chlorophyll catabolite (RXN-17253; spontaneous)
5. red chlorophyll catabolite + 2 reduced ferredoxin [iron-sulfur] cluster + 2 H+ => primary fluorescent chlorophyll catabolite + 2 oxidized ferredoxin [iron-sulfur] cluster (EC 1.3.7.12; RXN-7741)
   enzyme: red chlorophyll catabolite reductase, encoded by CACGENE10271, CACGENE21807
6. pheophorbide a + H2O + H+ => pyropheophorbide a + methanol + CO2 (EC 3.1.1.82; 3.1.1.82-RXN)
   no enzyme is linked to this step in the database
   follows step 2

Genes (11): CACGENE02913, CACGENE03270, CACGENE24047, CACGENE15780, CACGENE09161, CACGENE10555, CACGENE23974, CACGENE25049, CACGENE25050, CACGENE10271, CACGENE21807
